L-serine biosynthesis in Pandoraea anapnoica

Class: Amino-acid biosynthesis. Proteins placed by automatic annotation (unreviewed entries).

Sub-pathway: L-serine from 3-phospho-D-glycerate
Step 2 of 3: phosphoserine transaminase (EC 2.6.1.52). Genes: serC (PAN31117_02815, A0A5E5A4K5)
  O-phospho-L-serine + 2-oxoglutarate = 3-phosphooxypyruvate + L-glutamate [RHEA:14329]
  4-(phosphooxy)-L-threonine + 2-oxoglutarate = (R)-3-hydroxy-2-oxo-4-phosphooxybutanoate + L-glutamate [RHEA:16573]
Step 3 of 3: phosphoserine phosphatase (EC 3.1.3.3). Genes: PAN31117_00936 (A0A5E4ZQQ4)
  O-phospho-D-serine + H2O = D-serine + phosphate [RHEA:24873]
  O-phospho-L-serine + H2O = L-serine + phosphate [RHEA:21208]
